Organism: Streptomonospora litoralis. Proteins placed by automatic annotation (unreviewed entries).

Other members. Genes: EKD16_13605 (A0A4P6Q1X3)

Pathway: UDP-alpha-D-xylose biosynthesis (nucleotide-sugar biosynthesis) in Streptomonospora litoralis.
